Organism: Planococcus salinus. Proteins placed by automatic annotation (unreviewed entries).

Member: acyl phosphate:glycerol-3-phosphate acyltransferase (EC 2.3.1.275). Genes: plsY (EEX84_05515, A0A3M8P8R1), plsY (EEX84_05715, A0A3M8PAC1), plsY (EEX84_01910, A0A3M8PBN3)
  an acyl phosphate + sn-glycerol 3-phosphate = a 1-acyl-sn-glycero-3-phosphate + phosphate [RHEA:34075]
Member: phosphate acyltransferase (EC 2.3.1.274). Genes: plsX (EEX84_04200, A0A3M8PAF7)
  a fatty acyl-[ACP] + phosphate = an acyl phosphate + holo-[ACP] [RHEA:42292]

Pathway: phospholipid metabolism (lipid metabolism) in Planococcus salinus.
